Threonine and Lysine Metabolism in Algoriphagus machipongonensis PR1
Subsystem of EMBL GEMs Algoriphagus machipongonensis PR1, a genome-scale metabolic model of Algoriphagus machipongonensis PR1. It holds 11 reactions and 14 genes.
The model file names no subsystems; reactions are grouped by the subsystem or pathway that their identifiers have in BiGG, VMH, KEGG or MetaCyc, so a group may be only a fragment of its pathway.

- L-Aspartate + ATP ⇌ 4-Phospho-L-aspartate + ADP in the cytosol. Aspartate kinase (EC 2.7.2.4), encoded by WP_008198248.1 or WP_008198648.1.
- L-Aspartate 4-semialdehyde + NADP+ + Phosphate ⇌ 4-Phospho-L-aspartate + H+ + NADPH in the cytosol. Aspartate-semialdehyde dehydrogenase (EC 1.2.1.11), encoded by WP_008198414.1.
- L-Allo-threonine + NADP+ ⇌ L-2-Amino-3-oxobutanoate + H+ + NADPH in the cytosol. L-allo-threonine dehydrogenase (EC 1.1.1.381), encoded by WP_008198541.1.
- L-Homoserine + NADP+ ⇌ L-Aspartate 4-semialdehyde + H+ + NADPH in the cytosol. Homoserine dehydrogenase (NADPH) (EC 1.1.1.3), encoded by WP_008198648.1.
- L-Aspartate 4-semialdehyde + Pyruvate → 2,3-Dihydrodipicolinate + H+ + 2 H2O in the cytosol. Dihydrodipicolinate synthase, encoded by WP_008198464.1 or WP_008202171.1 or WP_008202576.1.
- 2,3-Dihydrodipicolinate + H+ + NADPH → NADP+ + 2,3,4,5-Tetrahydrodipicolinate in the cytosol. Dihydrodipicolinate reductase (NADPH) (EC 1.3.1.26), encoded by WP_008199400.1.
- H2O + Succinyl-CoA + 2,3,4,5-Tetrahydrodipicolinate → CoA + N-Succinyl-2-L-amino-6-oxoheptanedioate in the cytosol. Tetrahydrodipicolinate succinylase (EC 2.3.1.117), encoded by WP_008198394.1 or WP_008200973.1.
- H2O + N-Succinyl-LL-2,6-diaminoheptanedioate → LL-2,6-Diaminoheptanedioate + Succinate in the cytosol. Succinyl-diaminopimelate desuccinylase (EC 3.5.1.18), encoded by WP_008199014.1.
- LL-2,6-Diaminoheptanedioate ⇌ Meso-2,6-Diaminoheptanedioate in the cytosol. Diaminopimelate epimerase (EC 5.1.1.7), encoded by WP_008197851.1.
- Meso-2,6-Diaminoheptanedioate + H+ → CO2 + L-Lysine in the cytosol. Diaminopimelate decarboxylase (EC 4.1.1.20), encoded by WP_008198143.1.
- H2O + O-Phospho-L-homoserine → Phosphate + L-Threonine in the cytosol. Threonine synthase (EC 4.2.3.1), encoded by WP_008198652.1.